Organism: Vitis vinifera
Source: PlantRegMap
Method: promoter scan with the factor's binding motif, no further support

Genes with the motif in their promoter (746):
GSVIVG01008970001, GSVIVG01026230001, GSVIVG01009003001, GSVIVG01022022001, GSVIVG01027973001, GSVIVG01026976001, GSVIVG01018097001, GSVIVG01024933001, GSVIVG01035530001, GSVIVG01017135001, GSVIVG01009010001, GSVIVG01010760001, GSVIVG01004460001, GSVIVG01017545001, GSVIVG01001461001, GSVIVG01020855001, GSVIVG01017978001, GSVIVG01016134001, GSVIVG01031908001, GSVIVG01034428001, GSVIVG01000152001, GSVIVG01001195001, GSVIVG01024977001, GSVIVG01011397001, GSVIVG01021958001,
GSVIVG01027465001, GSVIVG01029901001, GSVIVG01036760001, GSVIVG01008440001, GSVIVG01005667001, GSVIVG01036842001, GSVIVG01012178001, GSVIVG01020190001, GSVIVG01031282001, GSVIVG01009226001, GSVIVG01032258001, GSVIVG01019702001, GSVIVG01021662001, GSVIVG01025809001, GSVIVG01031313001, GSVIVG01027825001, GSVIVG01029875001, GSVIVG01003730001, GSVIVG01030620001, GSVIVG01033108001, GSVIVG01010308001, GSVIVG01017487001, GSVIVG01003721001, GSVIVG01020797001, GSVIVG01013364001,
GSVIVG01022369001, GSVIVG01034542001, GSVIVG01013938001, GSVIVG01002987001, GSVIVG01025931001, GSVIVG01027684001, GSVIVG01035652001, GSVIVG01007552001, GSVIVG01014584001, GSVIVG01032704001, GSVIVG01008333001, GSVIVG01009745001, GSVIVG01033181001, GSVIVG01027361001, GSVIVG01010118001, GSVIVG01037758001, GSVIVG01017268001, GSVIVG01024609001, GSVIVG01001773001, GSVIVG01010804001, GSVIVG01037775001, GSVIVG01013381001, GSVIVG01021092001, GSVIVG01033780001, GSVIVG01021135001,
GSVIVG01016031001, GSVIVG01013365001, GSVIVG01018124001, GSVIVG01038281001, GSVIVG01019719001, GSVIVG01001703001, GSVIVG01032578001, GSVIVG01001782001, GSVIVG01015987001, GSVIVG01006157001, GSVIVG01002711001, GSVIVG01025699001, GSVIVG01038080001, GSVIVG01018272001, GSVIVG01010868001, GSVIVG01018977001, GSVIVG01028030001, GSVIVG01001895001, GSVIVG01005816001, GSVIVG01027435001, GSVIVG01023951001, GSVIVG01033791001, GSVIVG01001092001, GSVIVG01016675001, GSVIVG01004461001,
GSVIVG01001639001, GSVIVG01018823001, GSVIVG01016161001, GSVIVG01026106001, GSVIVG01029175001, GSVIVG01005722001, GSVIVG01009441001, GSVIVG01008343001, GSVIVG01011073001, GSVIVG01037873001, GSVIVG01022214001, GSVIVG01027938001, GSVIVG01017340001, GSVIVG01029639001, GSVIVG01011177001, GSVIVG01015139001, GSVIVG01007070001, GSVIVG01009961001, GSVIVG01011592001, GSVIVG01022750001, GSVIVG01017363001, GSVIVG01003576001, GSVIVG01001495001, GSVIVG01024024001, GSVIVG01006375001,
GSVIVG01004060001, GSVIVG01009712001, GSVIVG01034060001, GSVIVG01022144001, GSVIVG01001502001, GSVIVG01015291001, GSVIVG01000400001, GSVIVG01015383001, GSVIVG01025530001, GSVIVG01029738001, GSVIVG01016402001, GSVIVG01031085001, GSVIVG01037949001, GSVIVG01019047001, GSVIVG01027425001, GSVIVG01010257001, GSVIVG01023867001, GSVIVG01026156001, GSVIVG01000216001, GSVIVG01015349001, GSVIVG01021789001, GSVIVG01022397001, GSVIVG01021658001, GSVIVG01028624001, GSVIVG01017112001,
GSVIVG01012434001, GSVIVG01003277001, GSVIVG01003273001, GSVIVG01001771001, GSVIVG01028141001, GSVIVG01009510001, GSVIVG01030133001, GSVIVG01031256001, GSVIVG01012200001, GSVIVG01034139001, GSVIVG01027617001, GSVIVG01003499001, GSVIVG01013318001, GSVIVG01019763001, GSVIVG01021186001, GSVIVG01035483001, GSVIVG01030250001, GSVIVG01035804001, GSVIVG01028365001, GSVIVG01003274001, GSVIVG01028900001, GSVIVG01019680001, GSVIVG01036012001, GSVIVG01026640001, GSVIVG01037667001,
GSVIVG01030206001, GSVIVG01017816001, GSVIVG01013467001, GSVIVG01023602001, GSVIVG01032065001, GSVIVG01021657001, GSVIVG01016816001, GSVIVG01011431001, GSVIVG01017731001, GSVIVG01020343001, GSVIVG01016735001, GSVIVG01017663001, GSVIVG01029220001, GSVIVG01007918001, GSVIVG01001142001, GSVIVG01010214001, GSVIVG01037798001, GSVIVG01017175001, GSVIVG01011453001, GSVIVG01028704001, GSVIVG01020614001, GSVIVG01034489001, GSVIVG01018086001, GSVIVG01026829001, GSVIVG01033379001,
GSVIVG01003170001, GSVIVG01028145001, GSVIVG01020711001, GSVIVG01036635001, GSVIVG01031905001, GSVIVG01013614001, GSVIVG01020365001, GSVIVG01024237001, GSVIVG01038619001, GSVIVG01014604001, GSVIVG01027075001, GSVIVG01028661001, GSVIVG01012124001, GSVIVG01031678001, GSVIVG01014051001, GSVIVG01024874001, GSVIVG01000205001, GSVIVG01023994001, GSVIVG01010937001, GSVIVG01037411001, GSVIVG01035089001, GSVIVG01022999001, GSVIVG01034960001, GSVIVG01007649001, GSVIVG01008127001,
GSVIVG01006502001, GSVIVG01034805001, GSVIVG01037340001, GSVIVG01031731001, GSVIVG01024743001, GSVIVG01001305001, GSVIVG01019765001, GSVIVG01010106001, GSVIVG01024956001, GSVIVG01002634001, GSVIVG01029397001, GSVIVG01013764001, GSVIVG01023990001, GSVIVG01027462001, GSVIVG01020996001, GSVIVG01013888001, GSVIVG01003829001, GSVIVG01019512001, GSVIVG01037138001, GSVIVG01013264001, GSVIVG01030365001, GSVIVG01014448001, GSVIVG01012511001, GSVIVG01026661001, GSVIVG01019757001,
GSVIVG01016498001, GSVIVG01016672001, GSVIVG01016481001, GSVIVG01008183001, GSVIVG01032781001, GSVIVG01032845001, GSVIVG01038161001, GSVIVG01029992001, GSVIVG01024889001, GSVIVG01011803001, GSVIVG01008960001, GSVIVG01006634001, GSVIVG01037479001, GSVIVG01033929001, GSVIVG01029293001, GSVIVG01025901001, GSVIVG01019918001, GSVIVG01008680001, GSVIVG01037332001, GSVIVG01036908001, GSVIVG01031446001, GSVIVG01022496001, GSVIVG01020409001, GSVIVG01000389001, GSVIVG01016592001,
GSVIVG01032646001, GSVIVG01008037001, GSVIVG01022408001, GSVIVG01023936001, GSVIVG01017546001, GSVIVG01015855001, GSVIVG01022652001, GSVIVG01029897001, GSVIVG01020905001, GSVIVG01005929001, GSVIVG01034690001, GSVIVG01017117001, GSVIVG01032368001, GSVIVG01014647001, GSVIVG01017160001, GSVIVG01038131001, GSVIVG01015967001, GSVIVG01037259001, GSVIVG01001876001, GSVIVG01009657001, GSVIVG01013903001, GSVIVG01008401001, GSVIVG01031116001, GSVIVG01030183001, GSVIVG01031787001,
GSVIVG01021071001, GSVIVG01027162001, GSVIVG01010728001, GSVIVG01037446001, GSVIVG01037764001, GSVIVG01011990001, GSVIVG01038238001, GSVIVG01020167001, GSVIVG01029392001, GSVIVG01001885001, GSVIVG01003880001, GSVIVG01025512001, GSVIVG01017291001, GSVIVG01036703001, GSVIVG01033372001, GSVIVG01007745001, GSVIVG01001514001, GSVIVG01024766001, GSVIVG01026530001, GSVIVG01037947001, GSVIVG01021040001, GSVIVG01021058001, GSVIVG01018904001, GSVIVG01016456001, GSVIVG01009065001,
GSVIVG01037427001, GSVIVG01017058001, GSVIVG01032524001, GSVIVG01023906001, GSVIVG01023689001, GSVIVG01023235001, GSVIVG01018728001, GSVIVG01025476001, GSVIVG01023952001, GSVIVG01012820001, GSVIVG01008166001, GSVIVG01025008001, GSVIVG01028664001, GSVIVG01026865001, GSVIVG01026493001, GSVIVG01018455001, GSVIVG01011423001, GSVIVG01001480001, GSVIVG01029546001, GSVIVG01030770001, GSVIVG01029063001, GSVIVG01014996001, GSVIVG01005258001, GSVIVG01007963001, GSVIVG01032699001,
GSVIVG01024813001, GSVIVG01008728001, GSVIVG01028169001, GSVIVG01024057001, GSVIVG01013741001, GSVIVG01031265001, GSVIVG01016570001, GSVIVG01008907001, GSVIVG01000843001, GSVIVG01021651001, GSVIVG01000932001, GSVIVG01024893001, GSVIVG01016932001, GSVIVG01016674001, GSVIVG01031236001, GSVIVG01016738001, GSVIVG01008754001, GSVIVG01030370001, GSVIVG01007840001, GSVIVG01026650001, GSVIVG01008446001, GSVIVG01019974001, GSVIVG01018426001, GSVIVG01009919001, GSVIVG01001352001,
GSVIVG01027658001, GSVIVG01019004001, GSVIVG01027632001, GSVIVG01001129001, GSVIVG01004010001, GSVIVG01000289001, GSVIVG01015113001, GSVIVG01033081001, GSVIVG01020340001, GSVIVG01024925001, GSVIVG01036513001, GSVIVG01034073001, GSVIVG01011807001, GSVIVG01029902001, GSVIVG01013464001, GSVIVG01017636001, GSVIVG01024102001, GSVIVG01037398001, GSVIVG01017252001, GSVIVG01001746001, GSVIVG01030265001, GSVIVG01005237001, GSVIVG01021299001, GSVIVG01007760001, GSVIVG01017599001,
GSVIVG01014206001, GSVIVG01011778001, GSVIVG01019778001, GSVIVG01025229001, GSVIVG01037921001, GSVIVG01018026001, GSVIVG01037650001, GSVIVG01032192001, GSVIVG01031582001, GSVIVG01002894001, GSVIVG01032466001, GSVIVG01018361001, GSVIVG01015930001, GSVIVG01035669001, GSVIVG01006305001, GSVIVG01037084001, GSVIVG01032334001, GSVIVG01035120001, GSVIVG01018757001, GSVIVG01035429001, GSVIVG01033998001, GSVIVG01013145001, GSVIVG01012086001, GSVIVG01021527001, GSVIVG01010047001,
GSVIVG01027811001, GSVIVG01001641001, GSVIVG01021304001, GSVIVG01011424001, GSVIVG01001121001, GSVIVG01017843001, GSVIVG01010015001, GSVIVG01000832001, GSVIVG01017007001, GSVIVG01009722001, GSVIVG01008824001, GSVIVG01001667001, GSVIVG01029862001, GSVIVG01029687001, GSVIVG01010923001, GSVIVG01028099001, GSVIVG01033416001, GSVIVG01012452001, GSVIVG01016648001, GSVIVG01011450001, GSVIVG01037367001, GSVIVG01026877001, GSVIVG01020666001, GSVIVG01031210001, GSVIVG01030132001,
GSVIVG01017212001, GSVIVG01038580001, GSVIVG01001780001, GSVIVG01010088001, GSVIVG01013246001, GSVIVG01035654001, GSVIVG01022461001, GSVIVG01014998001, GSVIVG01015906001, GSVIVG01035675001, GSVIVG01018586001, GSVIVG01012840001, GSVIVG01009918001, GSVIVG01019589001, GSVIVG01019626001, GSVIVG01000949001, GSVIVG01027068001, GSVIVG01036488001, GSVIVG01028337001, GSVIVG01003215001, GSVIVG01034809001, GSVIVG01023842001, GSVIVG01026946001, GSVIVG01031274001, GSVIVG01018374001,
GSVIVG01033074001, GSVIVG01011162001, GSVIVG01028929001, GSVIVG01027249001, GSVIVG01000528001, GSVIVG01029239001, GSVIVG01010741001, GSVIVG01000717001, GSVIVG01013243001, GSVIVG01008940001, GSVIVG01038417001, GSVIVG01034151001, GSVIVG01002382001, GSVIVG01036691001, GSVIVG01016729001, GSVIVG01008439001, GSVIVG01008701001, GSVIVG01008863001, GSVIVG01000284001, GSVIVG01001101001, GSVIVG01010233001, GSVIVG01035316001, GSVIVG01031583001, GSVIVG01009188001, GSVIVG01032677001,
GSVIVG01022606001, GSVIVG01026430001, GSVIVG01020131001, GSVIVG01016184001, GSVIVG01020459001, GSVIVG01032851001, GSVIVG01027681001, GSVIVG01037807001, GSVIVG01021400001, GSVIVG01019061001, GSVIVG01015952001, GSVIVG01028091001, GSVIVG01008427001, GSVIVG01009849001, GSVIVG01030079001, GSVIVG01000153001, GSVIVG01028627001, GSVIVG01009343001, GSVIVG01030568001, GSVIVG01032613001, GSVIVG01018187001, GSVIVG01038579001, GSVIVG01019581001, GSVIVG01003530001, GSVIVG01003498001,
GSVIVG01027074001, GSVIVG01038021001, GSVIVG01020524001, GSVIVG01033479001, GSVIVG01035098001, GSVIVG01009019001, GSVIVG01035484001, GSVIVG01001215001, GSVIVG01003975001, GSVIVG01003814001, GSVIVG01009092001, GSVIVG01038138001, GSVIVG01027598001, GSVIVG01028378001, GSVIVG01035750001, GSVIVG01037626001, GSVIVG01010526001, GSVIVG01035646001, GSVIVG01009021001, GSVIVG01035717001, GSVIVG01000460001, GSVIVG01021224001, GSVIVG01014443001, GSVIVG01024343001, GSVIVG01031917001,
GSVIVG01003969001, GSVIVG01008744001, GSVIVG01017894001, GSVIVG01018352001, GSVIVG01025325001, GSVIVG01019456001, GSVIVG01020539001, GSVIVG01016409001, GSVIVG01025417001, GSVIVG01022033001, GSVIVG01037978001, GSVIVG01023812001, GSVIVG01031202001, GSVIVG01032057001, GSVIVG01001781001, GSVIVG01026028001, GSVIVG01018571001, GSVIVG01009288001, GSVIVG01037193001, GSVIVG01014446001, GSVIVG01026000001, GSVIVG01024870001, GSVIVG01018597001, GSVIVG01001670001, GSVIVG01033404001,
GSVIVG01002932001, GSVIVG01030248001, GSVIVG01009958001, GSVIVG01029009001, GSVIVG01001501001, GSVIVG01027477001, GSVIVG01012431001, GSVIVG01035645001, GSVIVG01006086001, GSVIVG01014854001, GSVIVG01031108001, GSVIVG01003979001, GSVIVG01037857001, GSVIVG01017048001, GSVIVG01019884001, GSVIVG01001259001, GSVIVG01006132001, GSVIVG01024109001, GSVIVG01028123001, GSVIVG01009925001, GSVIVG01035172001, GSVIVG01038086001, GSVIVG01023803001, GSVIVG01022309001, GSVIVG01012263001,
GSVIVG01031279001, GSVIVG01020394001, GSVIVG01035212001, GSVIVG01014648001, GSVIVG01000137001, GSVIVG01035790001, GSVIVG01030608001, GSVIVG01016180001, GSVIVG01038520001, GSVIVG01033920001, GSVIVG01010535001, GSVIVG01005597001, GSVIVG01022280001, GSVIVG01028294001, GSVIVG01009182001, GSVIVG01032425001, GSVIVG01022182001, GSVIVG01034645001, GSVIVG01025106001, GSVIVG01019122001, GSVIVG01023576001, GSVIVG01026440001, GSVIVG01003175001, GSVIVG01008608001, GSVIVG01011751001,
GSVIVG01018838001, GSVIVG01020308001, GSVIVG01033445001, GSVIVG01035623001, GSVIVG01025357001, GSVIVG01007585001, GSVIVG01002452001, GSVIVG01033052001, GSVIVG01027067001, GSVIVG01033319001, GSVIVG01008168001, GSVIVG01022470001, GSVIVG01010449001, GSVIVG01030870001, GSVIVG01036046001, GSVIVG01038674001, GSVIVG01034295001, GSVIVG01032399001, GSVIVG01030804001, GSVIVG01010744001, GSVIVG01009954001, GSVIVG01020588001, GSVIVG01012875001, GSVIVG01025583001, GSVIVG01000461001,
GSVIVG01025230001, GSVIVG01013265001, GSVIVG01000253001, GSVIVG01019259001, GSVIVG01021700001, GSVIVG01032511001, GSVIVG01038553001, GSVIVG01027676001, GSVIVG01003916001, GSVIVG01012085001, GSVIVG01004712001, GSVIVG01000458001, GSVIVG01000080001, GSVIVG01016982001, GSVIVG01004907001, GSVIVG01007700001, GSVIVG01020615001, GSVIVG01019952001, GSVIVG01024224001, GSVIVG01025848001, GSVIVG01036609001, GSVIVG01020587001, GSVIVG01029550001, GSVIVG01002631001, GSVIVG01029211001,
GSVIVG01015790001, GSVIVG01032614001, GSVIVG01029982001, GSVIVG01003372001, GSVIVG01031264001, GSVIVG01001837001, GSVIVG01034319001, GSVIVG01016502001, GSVIVG01020546001, GSVIVG01029011001, GSVIVG01015140001, GSVIVG01036944001, GSVIVG01016528001, GSVIVG01006393001, GSVIVG01000254001, GSVIVG01016368001, GSVIVG01000026001, GSVIVG01025107001, GSVIVG01009562001, GSVIVG01017602001, GSVIVG01010109001, GSVIVG01034956001, GSVIVG01013581001, GSVIVG01010184001, GSVIVG01034264001,
GSVIVG01028823001, GSVIVG01034310001, GSVIVG01017339001, GSVIVG01007863001, GSVIVG01014424001, GSVIVG01012518001, GSVIVG01024458001, GSVIVG01012830001, GSVIVG01013477001, GSVIVG01037093001, GSVIVG01017878001, GSVIVG01032155001, GSVIVG01025518001, GSVIVG01009723001, GSVIVG01019019001, GSVIVG01001333001, GSVIVG01030534001, GSVIVG01025182001, GSVIVG01010269001, GSVIVG01011757001, GSVIVG01020000001, GSVIVG01016736001, GSVIVG01033413001, GSVIVG01038237001, GSVIVG01028035001,
GSVIVG01031881001, GSVIVG01012768001, GSVIVG01037885001, GSVIVG01014186001, GSVIVG01016975001, GSVIVG01034474001, GSVIVG01009962001, GSVIVG01035376001, GSVIVG01028961001, GSVIVG01012762001, GSVIVG01001431001, GSVIVG01033127001, GSVIVG01017396001, GSVIVG01019000001, GSVIVG01035255001, GSVIVG01017691001, GSVIVG01010797001, GSVIVG01008862001, GSVIVG01028809001, GSVIVG01008902001, GSVIVG01017767001

Regulon: GSVIVG01035391001 targets
